Phenylalanine, tyrosine and tryptophan biosynthesis in cyanobacterium UCYN-A
Subsystem of Path2Models BMID000000141476, a genome-scale metabolic model of cyanobacterium UCYN-A. It holds 17 reactions and 14 genes.
The model assigns no subsystems; reactions are grouped by the KEGG pathway of their KEGG reaction, so a group may be only a fragment of its pathway. Arrows are two-way because the pipeline did not curate directions.

reaction | equation | compartment | EC | gene rule | PMID
Phosphoenolpyruvate:D-erythrose-4-phosphate C-(1-carboxyvinyl)transferase (phosphate hydrolysing, 2-carboxy-2-oxoethyl-forming) | H2O + D-erythrose 4-phosphate(2-) + phosphoenolpyruvate <-> 7-phospho-2-dehydro-3-deoxy-D-arabino-heptonate + phosphate | intracellular | 2.5.1.54, 4.1.2.15 | UCYN_11210 or MetaCyc_GI71_1089_MONOMER | -
2-Dehydro-3-deoxy-D-arabino-heptonate 7-phosphate phosphate-lyase (cyclyzing) | (-)-3-dehydroquinate + phosphate <-> 7-phospho-2-dehydro-3-deoxy-D-arabino-heptonate | intracellular | 4.2.3.4, 4.6.1.3 | UCYN_05560 or MetaCyc_GI71_535_MONOMER | -
5-O-(1-Carboxyvinyl)-3-phosphoshikimate phosphate-lyase (chorismate-forming) | chorismate(2-) + phosphate <-> 5-O-(1-carboxylatovinyl)-3-phosphonatoshikimate | intracellular | 4.2.3.5 | UCYN_09900 or MetaCyc_GI71_958_MONOMER | -
Phosphoenolpyruvate:3-phosphoshikimate 5-O-(1-carboxyvinyl)-transferase | 3-phosphoshikimate + phosphoenolpyruvate <-> 5-O-(1-carboxylatovinyl)-3-phosphonatoshikimate + phosphate | intracellular | 2.5.1.19 | - | -
ATP:shikimate 3-phosphotransferase | H(+) + 3-phosphoshikimate + ADP <-> ATP + shikimate | intracellular | 2.7.1.71 | UCYN_11520 or MetaCyc_GI71_1119_MONOMER | -
Shikimate:NADP+ 3-oxidoreductase | H(+) + NADPH + 3-Dehydroshikimate <-> NADP(+) + shikimate | intracellular | 1.1.1.25, 1.1.1.282 | UCYN_12120 or MetaCyc_GI71_1179_MONOMER | -
Shikimate:pyrroloquinoline-quinone 3-oxidoreductase | 3-Dehydroshikimate + pyrroloquinoline quinol(3-) <-> pyrroloquinoline quinone + shikimate | intracellular | 1.1.5.8, 1.1.99.25 | UCYN_12120 | -
shikimate:NAD+ 3-oxidoreductase | H(+) + NADH(2-) + 3-Dehydroshikimate <-> shikimate + NAD(+) | intracellular | 1.1.1.-, 1.1.1.25, 1.1.1.282 | UCYN_12120 | -
L-phenylalanine:NAD+ oxidoreductase (deaminating) | H2O + NAD(+) + L-phenylalanine <-> H(+) + NADH(2-) + NH4(+) + keto-phenylpyruvate | intracellular | 1.4.1.20, 1.4.1.9 | UCYN_01480 | -
L-Phenylalanine:oxygen oxidoreductase (deaminating) | H2O + dioxygen + L-phenylalanine <-> NH4(+) + keto-phenylpyruvate + hydrogen peroxide | intracellular | 1.4.3.2 | UCYN_01480 | -
L-Tyrosine:oxygen oxidoreductase (deaminating) | H(+) + H2O + dioxygen + L-tyrosine zwitterion <-> H(+) + NH4(+) + 3-(4-hydroxyphenyl)pyruvate + hydrogen peroxide | intracellular | 1.4.3.2 | UCYN_01480 | -
L-tyrosine:2-oxoglutarate aminotransferase | 2-oxoglutarate + L-tyrosine zwitterion <-> 3-(4-hydroxyphenyl)pyruvate + L-glutamate | intracellular | 2.6.1.1, 2.6.1.5, 2.6.1.57, 2.6.1.9 | UCYN_01480 | -
L-tyrosine:pyruvate aminotransferase | pyruvate + L-tyrosine zwitterion <-> 3-(4-hydroxyphenyl)pyruvate + L-alanine zwitterion | intracellular | 2.6.1.58 | UCYN_01480 | -
L-phenylalanine:pyruvate aminotransferase | pyruvate + L-phenylalanine <-> keto-phenylpyruvate + L-alanine zwitterion | intracellular | 2.6.1.58 | UCYN_01480 | -
L-Phenylalanine:2-oxoglutarate aminotransferase | 2-oxoglutarate + L-phenylalanine <-> keto-phenylpyruvate + L-glutamate | intracellular | 2.6.1.1, 2.6.1.24, 2.6.1.42, 2.6.1.5, 2.6.1.57, 2.6.1.58, 2.6.1.60, 2.6.1.7, 2.6.1.9 | UCYN_01480 or MetaCyc_GI71_139_MONOMER | -
3-Dehydroquinate hydro-lyase | H2O + 3-Dehydroshikimate <-> (-)-3-dehydroquinate | intracellular | 4.2.1.10 | UCYN_07910 or MetaCyc_GI71_768_MONOMER | -
3-dehydroshikimate hydro-lyase | 3-Dehydroshikimate <-> H2O + 3,4-dihydroxybenzoate | intracellular | 4.2.1.118 | - | -

Genes: UCYN_11210, MetaCyc_GI71_1089_MONOMER, UCYN_09900, MetaCyc_GI71_958_MONOMER, UCYN_11520, MetaCyc_GI71_1119_MONOMER, UCYN_12120, MetaCyc_GI71_1179_MONOMER, UCYN_07910, MetaCyc_GI71_768_MONOMER, UCYN_05560, MetaCyc_GI71_535_MONOMER, UCYN_01480, MetaCyc_GI71_139_MONOMER